L-phenylalanine biosynthesis in Algorimicrobium algoritergicola

Class: Amino-acid biosynthesis. Proteins placed by automatic annotation (unreviewed entries).

Sub-pathway: phenylpyruvate from prephenate
Step 1 of 1: prephenate dehydratase (EC 4.2.1.51). Genes: ES675_05610 (A0A5D0R290)
  prephenate + H(+) = 3-phenylpyruvate + CO2 + H2O [RHEA:21648]
